# Histidine metabolism - Desulfitobacterium dehalogenans
KEGG pathway ddh00340
Organism: Desulfitobacterium dehalogenans (Prokaryotes > Bacteria > Clostridia > Desulfitobacterium)
The steps and any description are KEGG's general ones. This genome's genes are matched to them by orthology.
Class: Metabolism > Amino acid metabolism

Histidine biosynthesis, PRPP => histidine (module M00026, complete in this genome):
1. 5-Phospho-alpha-D-ribose 1-diphosphate <=> 1-(5-Phospho-D-ribosyl)-ATP. 1-(5-Phospho-D-ribosyl)-ATP + Diphosphate <=> ATP + 5-Phospho-alpha-D-ribose 1-diphosphate (R01071, EC 2.4.2.17). Catalysed by ATP phosphoribosyltransferase: Desde_1392; ATP phosphoribosyltransferase regulatory subunit: Desde_1382.
2. 1-(5-Phospho-D-ribosyl)-ATP => Phosphoribosyl-AMP. 1-(5-Phospho-D-ribosyl)-ATP + H2O <=> Phosphoribosyl-AMP + Diphosphate (R04035, EC 3.6.1.31). Catalysed by phosphoribosyl-AMP cyclohydrolase / phosphoribosyl-ATP pyrophosphohydrolase: Desde_1399.
3. Phosphoribosyl-AMP => 5-(5-Phospho-D-ribosylaminoformimino)-1-(5-phosphoribosyl)-imidazole-4-carboxamide. Phosphoribosyl-AMP + H2O <=> 5-(5-Phospho-D-ribosylaminoformimino)-1-(5-phosphoribosyl)-imidazole-4-carboxamide (R04037, EC 3.5.4.19). Catalysed by phosphoribosyl-AMP cyclohydrolase / phosphoribosyl-ATP pyrophosphohydrolase: Desde_1399.
4. 5-(5-Phospho-D-ribosylaminoformimino)-1-(5-phosphoribosyl)-imidazole-4-carboxamide <=> N-(5'-Phospho-D-1'-ribulosylformimino)-5-amino-1-(5''-phospho-D-ribosyl)-4-imidazolecarboxamide (R04640, EC 5.3.1.16). Catalysed by phosphoribosylformimino-5-aminoimidazole carboxamide ribotide isomerase: Desde_1397.
5. N-(5'-Phospho-D-1'-ribulosylformimino)-5-amino-1-(5''-phospho-D-ribosyl)-4-imidazolecarboxamide => D-erythro-1-(Imidazol-4-yl)glycerol 3-phosphate. N-(5'-Phospho-D-1'-ribulosylformimino)-5-amino-1-(5''-phospho-D-ribosyl)-4-imidazolecarboxamide + L-Glutamine <=> D-erythro-1-(Imidazol-4-yl)glycerol 3-phosphate + 1-(5'-Phosphoribosyl)-5-amino-4-imidazolecarboxamide + L-Glutamate (R04558, EC 4.3.2.10). Catalysed by imidazole glycerol-phosphate synthase subunit HisF: Desde_1398; imidazole glycerol-phosphate synthase subunit HisH: Desde_1396.
6. D-erythro-1-(Imidazol-4-yl)glycerol 3-phosphate => 3-(Imidazol-4-yl)-2-oxopropyl phosphate. D-erythro-1-(Imidazol-4-yl)glycerol 3-phosphate <=> 3-(Imidazol-4-yl)-2-oxopropyl phosphate + H2O (R03457, EC 4.2.1.19). Catalysed by imidazoleglycerol-phosphate dehydratase: Desde_1395.
7. 3-(Imidazol-4-yl)-2-oxopropyl phosphate <=> L-Histidinol phosphate. L-Histidinol phosphate + 2-Oxoglutarate <=> 3-(Imidazol-4-yl)-2-oxopropyl phosphate + L-Glutamate (R03243, EC 2.6.1.9). Catalysed by histidinol-phosphate aminotransferase: Desde_1394.
8. L-Histidinol phosphate => L-Histidinol. L-Histidinol phosphate + H2O <=> L-Histidinol + Orthophosphate (R03013, EC 3.1.3.15). Catalysed by histidinol-phosphatase (PHP family): Desde_0873, Desde_1654, Desde_3472.
9. L-Histidinol => L-Histidinal. L-Histidinol + NAD+ <=> L-Histidinal + NADH + H+ (R03012, EC 1.1.1.23). Catalysed by histidinol dehydrogenase: Desde_1393.
10. L-Histidinal => L-Histidine. L-Histidinal + H2O + NAD+ <=> L-Histidine + NADH + H+ (R01163, EC 1.1.1.23). Catalysed by histidinol dehydrogenase: Desde_1393.

Further reactions:
Imidazole-4-acetaldehyde => Imidazole-4-acetate. Imidazole-4-acetaldehyde + NAD+ + H2O <=> Imidazole-4-acetate + NADH + H+ (R04065, EC 1.2.1.3). Catalysed by aldehyde dehydrogenase (NAD+): Desde_0807, Desde_1614.

Compounds on the reference map, across all species:
L-Glutamate; 2-Oxoglutarate; L-Aspartate; L-Cysteine; 5-Phospho-alpha-D-ribose 1-diphosphate; L-Histidine; Carnosine; Histamine; N-Formimino-L-glutamate; gamma-L-Glutamyl-L-cysteine; Urocanate; L-Histidinol; N-Formyl-L-aspartate; N-Formyl-L-glutamate; L-Histidinol phosphate; N(pi)-Methyl-L-histidine; beta-Alanyl-N(pi)-methyl-L-histidine; 3-(Imidazol-4-yl)-2-oxopropyl phosphate; L-Histidinal; 1-(5-Phospho-D-ribosyl)-ATP; Phosphoribosyl-AMP; Imidazole-4-acetate; Imidazol-5-yl-pyruvate; N-Formimino-L-aspartate; 4-Imidazolone-5-propanoate; 1-(5-Phosphoribosyl)imidazole-4-acetate; D-erythro-1-(Imidazol-4-yl)glycerol 3-phosphate; 1-(5'-Phosphoribosyl)-5-amino-4-imidazolecarboxamide; 5-(5-Phospho-D-ribosylaminoformimino)-1-(5-phosphoribosyl)-imidazole-4-carboxamide; N-(5'-Phospho-D-1'-ribulosylformimino)-5-amino-1-(5''-phospho-D-ribosyl)-4-imidazolecarboxamide; N-Methylhistamine; Imidazole-4-acetaldehyde; (1-Ribosylimidazole)-4-acetate; 4-Imidazolone-5-acetate; 4-(beta-Acetylaminoethyl)imidazole; Hydantoin-5-propionate; Imidazole lactate; Ergothioneine; Thiourocanic acid; 4-Oxoglutaramate; Hercynine; Methylimidazole acetaldehyde; Methylimidazoleacetic acid; N-Carbamyl-L-glutamate; Isoglutamine; Formylisoglutamine; Dihydrourocanate; S-(Hercyn-2-yl)-L-cysteine S-oxide; gamma-L-Glutamyl-S-(hercyn-2-yl)-L-cysteine S-oxide

Modules complete in this genome:
Histidine biosynthesis, PRPP => histidine (M00026)

Related pathways:
Pentose phosphate pathway; Purine metabolism; Alanine, aspartate and glutamate metabolism
